Pathway: Cell cycle - Caulobacter - Boseongicola sp. MH-Pat-all_autometa_1-3
KEGG pathway bosg04112
Organism: Boseongicola sp. MH-Pat-all_autometa_1-3 (Prokaryotes > Bacteria > Alphaproteobacteria > Boseongicola)
Derived from the reference map by orthology, which does not show that the pathway is active here.
Only part of this genome's gene assignments is listed here.
Class: Cellular Processes > Cell growth and death

[Genes]
  dnaA (GKR98_06825): chromosomal replication initiator protein [K02313]
  GKR98_00885: diguanylate cyclase [K02488; EC 2.7.7.65]
  ftsZ (GKR98_08225): cell division protein FtsZ [K03531]
  clpX (GKR98_08140): ATP-dependent Clp protease ATP-binding subunit ClpX [K03544]
  ftsA (GKR98_08230): cell division protein FtsA [K03590]
  GKR98_17330: TIGR02281 family clan AA aspartic protease [K06985]
  rseP (GKR98_04745): regulator of sigma E protease [K11749; EC 3.4.24.-]
  GKR98_06330: histidine phosphotransferase [K13588]
